Organism: Clostridium fermenticellae. Proteins placed by automatic annotation (unreviewed entries).

Sub-pathway: S-adenosylmethioninamine from S-adenosyl-L-methionine
Step 1 of 1: adenosylmethionine decarboxylase (EC 4.1.1.50). Genes: speH (D4Z93_07115, A0A386H3N4)
  S-adenosyl-L-methionine + H(+) = S-adenosyl 3-(methylsulfanyl)propylamine + CO2 [RHEA:15981]

Pathway: S-adenosylmethioninamine biosynthesis (amine and polyamine biosynthesis) in Clostridium fermenticellae.
